UDP-α-D-glucuronate biosynthesis (from myo-inositol)

Organism: Kalanchoe fedtschenkoi
Source: KfedtschenkoiCyc enzyme list, placed on PMN pathways by enzyme name (computationally predicted pathway/genome database)

Identifier: PWY-4841
Synonyms: UDP-D-GlcA biosynthesis; UDP-D-glucuronic acid biosynthesis; inositol oxidation pathway
Pathway class: Cyclitol Degradation; UDP-sugar Biosynthesis
Linked pathways: UDP-α-D-glucuronate -> UDP-α-D-galacturonate biosynthesis I (from UDP-D-glucuronate) -> UDP-α-D-xylose biosynthesis
Evidence in the reference record: experimental
References: PMID 14976233, 15660207, 11554483, 5570433

Summary (from the reference record of this pathway):
General Background In plants, a large amount of the cell-wall biomass is derived from the precursor UDP-glucuronate (UDP-GlcA) through the complex interconversion of nucleotide sugars (for review see [PMID 15134748]). UDP-GlcA is converted to a number of other sugars including UDP-galacturonate, UDP-xylose and UDP-arabinose. UDP-GlcA is synthesized in plants via two independent routes. The more predominant route involves the direct oxidation of UDP-glucose by UDP-glucose dehydrogenase (see UDP-α-D-glucose + H2O + 2 NAD+ => UDP-α-D-glucuronate + 2 NADH + 3 H+). A second pathway (this pathway) however has been described in plants and relies on the oxygenation of myo-inositol. Free myo-inositol is synthesized from glucose-6-phosphate, phytate or acquired from exogenous sources. Key Notes on the Enzymes: Within the inositol oxygenase pathway, myo-inositol is converted into free GlcA by myo-inositol oxygenase (MIOX, EC 1.13.99.1). This enzyme is a key committing step in the pathway as it catalyzes the thermodynamically irreversible oxygenative cleavage of myo-inositol to GlcA. The second step of the pathway involves the conversion of GlcA into GlcA 1-phosphate. This reaction is catalyzed by a glucuronokinase in the presence of ATP and Mg2+. This catalytic activity has been reported in several plants (for example, Zea mays, Nicotiana tabacum, and Glycine max ). It was first characterized in more detail only in Phaseolus aureus and Lilium longifolium [PMID 192151, 13661996], but work on the latter enzyme eventually allowed for the identification of a full-length functional glucuronokinase in Arabidopsis thaliana [PMID 19951951]. The last step of the pathway is catalyzed by enzymes with UDP-glucuronate pyrophosphate activity. One enzyme partially purified from barley seedlings was shown to catalyze the conversion of GlcA 1-phosphate into UDP-GlcA [PMID 5570433]. The study of this enzyme suggested that the production of UDP-GlcA from myo-inositol might be the predominant route in young barley seedlings. A second enzyme isolated from pea sprouts was also shown to catalyze this reaction. Interestingly, this enzyme was able to convert a wide range of monosaccharides 1-phosphate to their activated UDP-sugar form. This enzyme was postulated to be involved in the formation of UDP-sugars at the end of salvage pathways in higher plants [PMID 15326166].

Reaction steps:
1. dioxygen + myo-inositol => aldehydo-D-glucuronate + H+ + H2O (EC 1.13.99.1; MYO-INOSITOL-OXYGENASE-RXN)
   enzyme: myo-inositol oxygenase, encoded by Kaladp0043s0038, Kaladp0055s0344
2. D-glucopyranuronate + ATP => α-D-glucuronate 1-phosphate + ADP + H+ (EC 2.7.1.43; GLUCURONOKINASE-RXN)
   enzyme: glucuronokinase, encoded by Kaladp0042s0226
3. H+ + α-D-glucuronate 1-phosphate + UTP <=> UDP-α-D-glucuronate + diphosphate (EC 2.7.7.44; 2.7.7.44-RXN)
   enzyme: glucuronate-1-phosphate uridylyltransferase, encoded by Kaladp0095s0448, Kaladp0058s0042

Genes (5): Kaladp0043s0038, Kaladp0055s0344, Kaladp0042s0226, Kaladp0095s0448, Kaladp0058s0042
